A KEGG organism pathway
Organism: Halocella sp. SP3-1 (Prokaryotes > Bacteria > Clostridia > Halocella)
The steps and any description are KEGG's general ones. This genome's genes are matched to them by orthology.

Reaction sequence 1
Step 1: 5-(2-Hydroxyethyl)-4-methylthiazole => 4-Methyl-5-(2-phosphooxyethyl)thiazole. ATP + 5-(2-Hydroxyethyl)-4-methylthiazole <=> ADP + 4-Methyl-5-(2-phosphooxyethyl)thiazole (R04448, EC 2.7.1.50). Catalysed by hydroxyethylthiazole kinase: D7D81_02900.
Step 2: New starting compound: 4-Amino-5-hydroxymethyl-2-methylpyrimidine => 4-Amino-2-methyl-5-(phosphooxymethyl)pyrimidine. ATP + 4-Amino-5-hydroxymethyl-2-methylpyrimidine <=> ADP + 4-Amino-2-methyl-5-(phosphooxymethyl)pyrimidine (R03471, EC 2.7.1.49). Catalysed by hydroxymethylpyrimidine/phosphomethylpyrimidine kinase: thiD (D7D81_02895).
Step 3: 4-Amino-2-methyl-5-(phosphooxymethyl)pyrimidine => 4-Amino-5-hydroxymethyl-2-methylpyrimidine diphosphate. ATP + 4-Amino-2-methyl-5-(phosphooxymethyl)pyrimidine <=> ADP + 4-Amino-5-hydroxymethyl-2-methylpyrimidine diphosphate (R04509, EC 2.7.4.7). Catalysed by hydroxymethylpyrimidine/phosphomethylpyrimidine kinase: thiD.
Step 4: 4-Amino-5-hydroxymethyl-2-methylpyrimidine diphosphate + 4-Methyl-5-(2-phosphooxyethyl)thiazole => Thiamin monophosphate. 4-Amino-5-hydroxymethyl-2-methylpyrimidine diphosphate + 4-Methyl-5-(2-phosphooxyethyl)thiazole <=> Diphosphate + Thiamin monophosphate (R03223, EC 2.5.1.3). Catalysed by thiamine-phosphate pyrophosphorylase: thiE (D7D81_02880).

Further reactions
- Adenylyl-[sulfur-carrier protein] => Thiocarboxy-[sulfur-carrier protein]. [Enzyme]-S-sulfanylcysteine + Adenylyl-[sulfur-carrier protein] + Reduced acceptor <=> AMP + Thiocarboxy-[sulfur-carrier protein] + [Enzyme]-cysteine + Acceptor (R07461, EC 2.8.1.4). Catalysed by tRNA uracil 4-sulfurtransferase: thiI (D7D81_00900).
- L-Tyrosine => Iminoglycine. L-Tyrosine + S-Adenosyl-L-methionine + Reduced acceptor <=> Iminoglycine + 4-Cresol + 5'-Deoxyadenosine + L-Methionine + Acceptor (R10246, EC 4.1.99.19). Catalysed by 2-iminoacetate synthase: hydG (D7D81_08725).
- 4-Amino-5-hydroxymethyl-2-methylpyrimidine diphosphate + 2-(2-Carboxy-4-methylthiazol-5-yl)ethyl phosphate => Thiamin monophosphate. 4-Amino-5-hydroxymethyl-2-methylpyrimidine diphosphate + 2-(2-Carboxy-4-methylthiazol-5-yl)ethyl phosphate <=> Thiamin monophosphate + Diphosphate + CO2 (R10712, EC 2.5.1.3). Catalysed by thiamine-phosphate pyrophosphorylase: thiE.
- Thiamin monophosphate => Thiamine. Thiamin monophosphate + H2O <=> Thiamine + Orthophosphate (R02135, EC 3.1.3.1, 3.1.3.100). Catalysed by alkaline phosphatase: D7D81_00680; ribosome biogenesis GTPase / thiamine phosphate phosphatase: rsgA (D7D81_08370), rsgA (D7D81_11830).
- Thiamine => Thiamin diphosphate. ATP + Thiamine <=> AMP + Thiamin diphosphate (R00619, EC 2.7.6.2). Catalysed by thiamine pyrophosphokinase: D7D81_11845.
- Thiamin diphosphate => Thiamin monophosphate. Thiamin diphosphate + H2O <=> Thiamin monophosphate + Orthophosphate (R00615, EC 3.6.1.-). Catalysed by ribosome biogenesis GTPase / thiamine phosphate phosphatase: rsgA.
- Thiamin diphosphate => Thiamin triphosphate. Thiamin diphosphate + ADP <=> Thiamin triphosphate + AMP (R11319, EC 2.7.4.3). Catalysed by adenylate kinase: D7D81_19070.
- D-Glyceraldehyde 3-phosphate + Pyruvate => 1-Deoxy-D-xylulose 5-phosphate. Pyruvate + D-Glyceraldehyde 3-phosphate <=> 1-Deoxy-D-xylulose 5-phosphate + CO2 (R05636, EC 2.2.1.7). Catalysed by 1-deoxy-D-xylulose-5-phosphate synthase: dxs (D7D81_14180).
- [Enzyme]-cysteine + L-Cysteine => [Enzyme]-S-sulfanylcysteine. [Enzyme]-cysteine + L-Cysteine <=> [Enzyme]-S-sulfanylcysteine + L-Alanine (R07460, EC 2.8.1.7). Catalysed by cysteine desulfurase: D7D81_00895, nifS (D7D81_10940).

Name of this pathway: Thiamine metabolism - Halocella sp. SP3-1
KEGG pathway hals00730
Class: Metabolism > Metabolism of cofactors and vitamins

Modules complete in this genome
- Thiamine salvage pathway, HMP/HET => TMP (M00899)
